Pyridoxal 5'-phosphate biosynthesis in Bifidobacterium eulemuris

Class: Cofactor biosynthesis. Proteins placed by automatic annotation (unreviewed entries).

Member: pyridoxal 5'-phosphate synthase (glutamine hydrolyzing) (EC 4.3.3.6). Genes: pdxS (BE0216_09435, A0A261G551)
  aldehydo-D-ribose 5-phosphate + D-glyceraldehyde 3-phosphate + L-glutamine = pyridoxal 5'-phosphate + L-glutamate + phosphate + 3 H2O + H(+) [RHEA:31507]
Member: pyridoxal 5'-phosphate synthase (glutamine hydrolyzing) (EC 4.3.3.6); glutaminase (EC 3.5.1.2). Genes: pdxT (BE0216_09440, A0A261G5R0)
  aldehydo-D-ribose 5-phosphate + D-glyceraldehyde 3-phosphate + L-glutamine = pyridoxal 5'-phosphate + L-glutamate + phosphate + 3 H2O + H(+) [RHEA:31507]
  L-glutamine + H2O = L-glutamate + NH4(+) [RHEA:15889]
